Arginine and proline metabolism - Lentibacillus amyloliquefaciens
KEGG pathway lao00330
Organism: Lentibacillus amyloliquefaciens (Prokaryotes > Bacteria > Bacilli > Lentibacillus)
Derived from the reference map by orthology, which does not show that the pathway is active here.
Class: Metabolism > Amino acid metabolism

Proline metabolism (module M00972, complete in this genome)
Step 1: L-Ornithine <=> L-Glutamate 5-semialdehyde. L-Ornithine + 2-Oxoglutarate <=> L-Glutamate 5-semialdehyde + L-Glutamate (R00667, EC 2.6.1.13). Catalysed by ornithine--oxo-acid transaminase: rocD (AOX59_08660).
Step 2: L-Glutamate 5-semialdehyde <=> (S)-1-Pyrroline-5-carboxylate. L-Glutamate 5-semialdehyde <=> (S)-1-Pyrroline-5-carboxylate + H2O (R03314). Non-enzymatic.
Step 3: (S)-1-Pyrroline-5-carboxylate <=> L-Proline. L-Proline + NAD+ <=> (S)-1-Pyrroline-5-carboxylate + NADH + H+ (R01248, EC 1.5.1.2). Catalysed by pyrroline-5-carboxylate reductase: AOX59_13635. Alternatively: L-Proline + NADP+ <=> (S)-1-Pyrroline-5-carboxylate + NADPH + H+ (R01251, EC 1.5.1.2). Catalysed by pyrroline-5-carboxylate reductase: AOX59_13635.
Step 4: L-Proline => (S)-1-Pyrroline-5-carboxylate. L-Proline + Quinone <=> (S)-1-Pyrroline-5-carboxylate + Hydroquinone (R01253, EC 1.5.5.2). Catalysed by proline dehydrogenase: AOX59_17550.

Proline biosynthesis, glutamate => proline (module M00015, complete in this genome)
Step 1: L-Glutamate => L-Glutamyl 5-phosphate. ATP + L-Glutamate <=> ADP + L-Glutamyl 5-phosphate (R00239, EC 2.7.2.11). Catalysed by glutamate 5-kinase: AOX59_07890.
Step 2: L-Glutamyl 5-phosphate => L-Glutamate 5-semialdehyde. L-Glutamate 5-semialdehyde + Orthophosphate + NADP+ <=> L-Glutamyl 5-phosphate + NADPH + H+ (R03313, EC 1.2.1.41). Catalysed by glutamate-5-semialdehyde dehydrogenase: proA (AOX59_07885).
Step 3: L-Glutamate 5-semialdehyde <=> (S)-1-Pyrroline-5-carboxylate. L-Glutamate 5-semialdehyde <=> (S)-1-Pyrroline-5-carboxylate + H2O (R03314). Non-enzymatic.
Step 4: (S)-1-Pyrroline-5-carboxylate <=> L-Proline. Reaction R01251 (AOX59_13635), as in step 3 of module M00972.

Further reactions
- N4-Acetylaminobutanal => 4-Acetamidobutanoate. N4-Acetylaminobutanal + NAD+ + H2O <=> 4-Acetamidobutanoate + NADH + H+ (R05050, EC 1.2.1.3). Catalysed by aldehyde dehydrogenase (NAD+): AOX59_02510, AOX59_02530, AOX59_05005, AOX59_17315, AOX59_13580.
- L-Glutamate 5-semialdehyde => L-Glutamate. L-Glutamate 5-semialdehyde + NADP+ + H2O <=> L-Glutamate + NADPH + H+ (R13148, EC 1.2.1.88). Catalysed by 1-pyrroline-5-carboxylate dehydrogenase: AOX59_17730.
- L-Arginine => L-Ornithine. L-Arginine + H2O <=> L-Ornithine + Urea (R00551, EC 3.5.3.1). Catalysed by arginase: AOX59_12515.
- 4-Guanidinobutanamide => 4-Guanidinobutanoate. 4-Guanidinobutanamide + H2O <=> 4-Guanidinobutanoate + Ammonia (R03180, EC 3.5.1.4). Catalysed by amidase: AOX59_11020.
- 4-Aminobutyraldehyde => 4-Aminobutanoate. 4-Aminobutyraldehyde + NADP+ + H2O <=> 4-Aminobutanoate + NADPH + H+ (R01986, EC 1.2.1.3). Catalysed by aldehyde dehydrogenase (NAD+): AOX59_02510, AOX59_02530, AOX59_05005, AOX59_17315, AOX59_13580.
- 4-Aminobutyraldehyde => 4-Aminobutanoate. 4-Aminobutyraldehyde + NAD+ + H2O <=> 4-Aminobutanoate + NADH + H+ (R02549, EC 1.2.1.3). Catalysed by aldehyde dehydrogenase (NAD+): AOX59_02510, AOX59_02530, AOX59_05005, AOX59_17315, AOX59_13580.
- Putrescine => N-Acetylputrescine. Acetyl-CoA + Putrescine <=> CoA + N-Acetylputrescine (R01154, EC 2.3.1.57). Catalysed by diamine N-acetyltransferase: AOX59_17545.
- Putrescine => 4-Aminobutyraldehyde. Putrescine + Pyruvate <=> 4-Aminobutyraldehyde + L-Alanine (R08714, EC 2.6.1.113). Catalysed by putrescine---pyruvate transaminase: AOX59_16655.
- Creatinine <=> Creatine. Creatinine + H2O <=> Creatine (R01884, EC 3.5.2.10). Catalysed by creatinine amidohydrolase: AOX59_03775.
- N-Methylhydantoin <=> N-Carbamoylsarcosine. ATP + N-Methylhydantoin + 2 H2O <=> ADP + Orthophosphate + N-Carbamoylsarcosine (R03187, EC 3.5.2.14). Catalysed by N-methylhydantoinase B: AOX59_16880.
- L-Glutamate 5-semialdehyde => L-Glutamate. L-Glutamate 5-semialdehyde + NAD+ + H2O <=> L-Glutamate + NADH + H+ (R00245, EC 1.2.1.88). Catalysed by 1-pyrroline-5-carboxylate dehydrogenase: AOX59_17730.
- (S)-1-Pyrroline-5-carboxylate => L-Glutamate. (S)-1-Pyrroline-5-carboxylate + NAD+ + 2 H2O <=> L-Glutamate + NADH + H+ (R00707, EC 1.2.1.88). Catalysed by 1-pyrroline-5-carboxylate dehydrogenase: AOX59_17730.
- L-1-Pyrroline-3-hydroxy-5-carboxylate => Hydroxyproline. Hydroxyproline + NAD+ <=> L-1-Pyrroline-3-hydroxy-5-carboxylate + NADH + H+ (R03291, EC 1.5.1.2). Catalysed by pyrroline-5-carboxylate reductase: AOX59_13635.
- L-1-Pyrroline-3-hydroxy-5-carboxylate => Hydroxyproline. Hydroxyproline + NADP+ <=> L-1-Pyrroline-3-hydroxy-5-carboxylate + NADPH + H+ (R03293, EC 1.5.1.2). Catalysed by pyrroline-5-carboxylate reductase: AOX59_13635.
- L-4-Hydroxyglutamate semialdehyde => L-erythro-4-Hydroxyglutamate. L-erythro-4-Hydroxyglutamate + NADH + H+ <=> L-4-Hydroxyglutamate semialdehyde + NAD+ + H2O (R05051, EC 1.2.1.88). Catalysed by 1-pyrroline-5-carboxylate dehydrogenase: AOX59_17730.
- L-erythro-4-Hydroxyglutamate => (4R)-4-Hydroxy-2-oxoglutarate. L-erythro-4-Hydroxyglutamate + 2-Oxoglutarate <=> (4R)-4-Hydroxy-2-oxoglutarate + L-Glutamate (R05052, EC 2.6.1.1). Catalysed by aspartate aminotransferase: AOX59_04540.
- L-erythro-4-Hydroxyglutamate => (4R)-4-Hydroxy-2-oxoglutarate. D-Aspartate + (4R)-4-Hydroxy-2-oxoglutarate <=> Oxaloacetate + L-erythro-4-Hydroxyglutamate (R05053, EC 2.6.1.21). Catalysed by D-alanine transaminase: AOX59_09080, AOX59_17810.
- L-1-Pyrroline-3-hydroxy-5-carboxylate => L-erythro-4-Hydroxyglutamate. L-1-Pyrroline-3-hydroxy-5-carboxylate + NAD+ + 2 H2O <=> L-erythro-4-Hydroxyglutamate + NADH + H+ (R04444, EC 1.2.1.88). Catalysed by 1-pyrroline-5-carboxylate dehydrogenase: AOX59_17730.
- L-1-Pyrroline-3-hydroxy-5-carboxylate => L-erythro-4-Hydroxyglutamate. L-1-Pyrroline-3-hydroxy-5-carboxylate + NADP+ + 2 H2O <=> L-erythro-4-Hydroxyglutamate + NADPH + H+ (R04445, EC 1.2.1.88). Catalysed by 1-pyrroline-5-carboxylate dehydrogenase: AOX59_17730.
- L-Proline <=> D-Proline (R01255, EC 5.1.1.4). Catalysed by proline racemase: AOX59_16565, AOX59_16570.

Modules complete in this genome
- Proline biosynthesis, glutamate => proline (M00015)
- Proline degradation, proline => glutamate (M00970)
- Proline metabolism (M00972)
